Clusters of the STRING functional association network
Organism: Phocaeicola plebeius

SUF system FeS cluster assembly, SufBD, and Iron-sulfur cluster assembly: OKZ12724.1, sufC, sufD, OKZ12726.1, OKZ11781.1
Mismatch repair, and SOS response: holB, OKZ12757.1, OKZ12477.1, recQ, mutL, OKZ12428.1, recQ-2, topB, OKZ11986.1, recA, OKZ11453.1, recJ, OKZ10980.1, uvrC, polA, dnaX, dinB, holA, ligA, dnaN, OKZ09905.1, uvrB, recX, radA
Mixed, incl. Peptidase family M28, and Sulfur carrier activity: OKZ10468.1, OKZ10546.1, OKZ10469.1, OKZ10470.1, OKZ10471.1
ATP-dependent activity, acting on DNA, and DNA-directed DNA polymerase: OKZ12757.1, recQ, mutL, recQ-2, topB, OKZ11986.1, recA, OKZ11453.1, recJ, OKZ10980.1, polA, dinB, dnaN, recX, radA
Mixed, incl. Protein catabolic process, and Peptidase M48: aat, OKZ12933.1, clpS, OKZ12935.1, OKZ12936.1, OKZ12958.1, sbcD, OKZ12938.1, OKZ10246.1, OKZ10247.1
Protein catabolic process, and Peptidase M48: aat, OKZ12933.1, clpS, OKZ12935.1, OKZ12936.1
Mixed, incl. DNA-directed DNA polymerase, and RQC domain: OKZ12757.1, recQ, mutL, recQ-2, topB, OKZ11986.1, OKZ10980.1, polA, dinB, dnaN
Mixed, incl. DNA binding HTH domain, AraC-type, and Major facilitator superfamily domain: BHV76_00430, ric, OKZ12942.1, OKZ12632.1, OKZ11966.1, OKZ11783.1, OKZ11784.1, OKZ11785.1, OKZ11786.1, OKZ11789.1, OKZ11348.1, OKZ11261.1, OKZ11214.1, OKZ11215.1, OKZ11216.1, OKZ11217.1, OKZ11218.1, OKZ11106.1, OKZ11134.1, OKZ10951.1, OKZ10952.1, OKZ10954.1, OKZ11004.1, OKZ11005.1, OKZ11006.1, BHV76_05575, OKZ11033.1, OKZ11008.1, OKZ11009.1, OKZ11010.1, OKZ11011.1, OKZ10481.1, OKZ10482.1, OKZ10483.1, OKZ10538.1, OKZ10539.1, OKZ10540.1, OKZ10231.1, OKZ10301.1, OKZ09892.1, OKZ09966.1, OKZ09928.1, OKZ09679.1, OKZ08430.1, OKZ06933.1, OKZ06934.1, OKZ06935.1, OKZ06246.1, OKZ06265.1
Mixed, incl. DNA binding HTH domain, AraC-type, and Cupin domain: BHV76_00430, ric, OKZ12942.1, OKZ12632.1, OKZ11966.1, OKZ11786.1, OKZ11789.1, OKZ11348.1, OKZ11261.1, OKZ11214.1, OKZ11215.1, OKZ11216.1, OKZ11217.1, OKZ11218.1, OKZ11106.1, OKZ11134.1, OKZ11004.1, OKZ11005.1, OKZ11006.1, BHV76_05575, OKZ11033.1, OKZ11008.1, OKZ11009.1, OKZ11010.1, OKZ11011.1, OKZ10481.1, OKZ10482.1, OKZ10483.1, OKZ10538.1, OKZ10539.1, OKZ10540.1, OKZ10231.1, OKZ10301.1, OKZ09892.1, OKZ09966.1, OKZ09928.1, OKZ09679.1, OKZ08430.1, OKZ06246.1, OKZ06265.1
Mixed, incl. DNA binding HTH domain, AraC-type, and Cupin domain: BHV76_00430, ric, OKZ12942.1, OKZ12632.1, OKZ11966.1, OKZ11786.1, OKZ11789.1, OKZ11348.1, OKZ11261.1, OKZ11214.1, OKZ11215.1, OKZ11216.1, OKZ11217.1, OKZ11218.1, OKZ11106.1, OKZ11134.1, OKZ11004.1, OKZ11005.1, OKZ11006.1, OKZ10481.1, OKZ10482.1, OKZ10483.1, OKZ10538.1, OKZ10539.1, OKZ10540.1, OKZ10231.1, OKZ10301.1, OKZ09892.1, OKZ09966.1, OKZ09928.1, OKZ09679.1, OKZ08430.1, OKZ06246.1, OKZ06265.1
Mixed, incl. DNA binding HTH domain, AraC-type, and Cupin domain: OKZ12632.1, OKZ11966.1, OKZ11786.1, OKZ11789.1, OKZ11348.1, OKZ11261.1, OKZ11214.1, OKZ11215.1, OKZ11216.1, OKZ11217.1, OKZ11218.1, OKZ11106.1, OKZ11134.1, OKZ11004.1, OKZ11005.1, OKZ11006.1, OKZ10538.1, OKZ10539.1, OKZ10540.1, OKZ10231.1, OKZ10301.1, OKZ09892.1, OKZ09966.1, OKZ09928.1, OKZ09679.1, OKZ08430.1, OKZ06246.1, OKZ06265.1
DNA-directed DNA polymerase, and Mismatch repair: OKZ12757.1, mutL, polA, dinB, dnaN
DNA binding HTH domain, AraC-type: OKZ12632.1, OKZ11786.1, OKZ11789.1, OKZ11348.1, OKZ11261.1, OKZ11106.1, OKZ11134.1, OKZ11004.1, OKZ11005.1, OKZ11006.1, OKZ10231.1, OKZ09892.1, OKZ09966.1, OKZ09928.1, OKZ09679.1, OKZ08430.1
AraC-type arabinose-binding/dimerisation domain, and HTH domain AraC-type, conserved site: OKZ11789.1, OKZ11348.1, OKZ11261.1, OKZ11106.1, OKZ11134.1, OKZ10231.1, OKZ09966.1, OKZ09928.1, OKZ09679.1, OKZ08430.1
AraC-type arabinose-binding/dimerisation domain: OKZ11789.1, OKZ11106.1, OKZ10231.1, OKZ09679.1, OKZ08430.1
Mixed, incl. N-acetyltransferase activity, and Beta-lactamase superfamily domain: OKZ11214.1, OKZ11215.1, OKZ11216.1, OKZ11217.1, OKZ11218.1, OKZ10538.1, OKZ10539.1, OKZ10540.1, OKZ06246.1, OKZ06265.1
Mixed, incl. Beta-lactamase superfamily domain, and Sporulation: OKZ11214.1, OKZ11215.1, OKZ11216.1, OKZ11217.1, OKZ11218.1
Mixed, incl. Import into cell, and Tetratricopeptide-like helical domain superfamily: BHV76_05575, OKZ11033.1, OKZ11008.1, OKZ11009.1, OKZ11010.1
Mixed, incl. Protein of unknown function DUF3843, and Major facilitator superfamily domain: OKZ10951.1, OKZ10952.1, OKZ10954.1, OKZ06933.1, OKZ06934.1, OKZ06935.1
RQC domain, and DNA topoisomerase, type IA: recQ, recQ-2, topB, OKZ11986.1, OKZ10980.1
Mixed, incl. Aminopeptidase activity, and Aldo/keto reductase family: OKZ12918.1, OKZ11455.1, OKZ11456.1, OKZ11457.1, BHV76_04930, OKZ10936.1, OKZ10938.1, OKZ10939.1, OKZ11024.1, OKZ10953.1, OKZ10525.1, pepT, OKZ09804.1, OKZ09805.1, OKZ09806.1, OKZ09807.1, OKZ09957.1, OKZ09833.1, OKZ09834.1, OKZ09837.1, OKZ09965.1, OKZ09890.1, OKZ09891.1, OKZ09023.1, OKZ09027.1, OKZ09024.1, OKZ08826.1, BHV76_10375, OKZ05931.1, OKZ05914.1, OKZ05917.1, OKZ05920.1, OKZ05921.1, OKZ05510.1, OKZ05511.1, OKZ05513.1
Mixed, incl. Aminopeptidase activity, and Lipid degradation: OKZ11455.1, OKZ11456.1, OKZ11457.1, BHV76_04930, OKZ11024.1, OKZ10953.1, OKZ10525.1, pepT, OKZ09804.1, OKZ09805.1, OKZ09806.1, OKZ09807.1, OKZ08826.1, OKZ05920.1, OKZ05921.1
Peptidase S46, and Prolyl oligopeptidase family: BHV76_04930, OKZ11024.1, OKZ10953.1, OKZ10525.1, OKZ08826.1, OKZ05920.1, OKZ05921.1
Mixed, incl. Aldo/keto reductase family, and FMN-binding split barrel: OKZ12918.1, OKZ09957.1, OKZ09833.1, OKZ09834.1, OKZ09837.1, OKZ09965.1, OKZ09890.1, OKZ09891.1, OKZ09023.1, OKZ09027.1, OKZ09024.1, BHV76_10375, OKZ05931.1, OKZ05914.1, OKZ05917.1, OKZ05510.1, OKZ05511.1, OKZ05513.1
Mixed, incl. Aldo/keto reductase family, and Alditol catabolic process: OKZ09957.1, OKZ09965.1, OKZ09890.1, OKZ09891.1, OKZ09023.1, OKZ09027.1, OKZ09024.1, BHV76_10375, OKZ05510.1, OKZ05511.1, OKZ05513.1
Mixed, incl. Aldo/keto reductase family, and Alditol catabolic process: OKZ09957.1, OKZ09023.1, OKZ09027.1, OKZ09024.1, BHV76_10375, OKZ05513.1
Mixed, incl. GIY-YIG endonuclease superfamily, and Alcohol dehydrogenase, iron-type, conserved site: OKZ12918.1, OKZ09833.1, OKZ09834.1, OKZ09837.1, OKZ05931.1, OKZ05914.1, OKZ05917.1
Mixed, incl. LOG family, and Lipoteichoic acid synthase-like: OKZ11104.1, OKZ11105.1, OKZ11108.1, OKZ11109.1, OKZ06980.1, OKZ06981.1, OKZ06982.1, OKZ06983.1
Mixed, incl. Fido domain, and Toxin-antitoxin complex: OKZ11571.1, OKZ11572.1, OKZ11573.1, OKZ11574.1, OKZ10163.1, OKZ10164.1, OKZ10166.1, OKZ10365.1
Mixed, incl. FKBP-type peptidyl-prolyl cis-trans isomerase domain, and Rubredoxin-like domain: OKZ12753.1, OKZ12754.1, OKZ12756.1, OKZ11989.1, OKZ11990.1, OKZ11800.1, glyQS, OKZ11802.1, OKZ11804.1, OKZ11806.1, OKZ11807.1, BHV76_10425
Peptidyl-prolyl cis-trans isomerase, FKBP-type, N-terminal, and Rubredoxin-like domain: OKZ12753.1, OKZ12754.1, OKZ12756.1, OKZ11989.1, OKZ11990.1, BHV76_10425
Mixed, incl. Anticodon-binding, and Tricarboxylic acid metabolic process: OKZ11800.1, glyQS, OKZ11802.1, OKZ11804.1, OKZ11806.1
Mixed, incl. Thiamine metabolism, and Bacterial PH domain: OKZ11957.1, rsgA, BHV76_03805, OKZ11483.1, dacB, OKZ11376.1, OKZ11387.1, OKZ11378.1, sppA, thiL, OKZ10513.1, OKZ10516.1, OKZ10550.1, OKZ10256.1, OKZ10257.1, BHV76_07980, OKZ08356.1, OKZ07958.1, OKZ07959.1
Mixed, incl. Thiamine metabolism, and Bacterial PH domain: rsgA, BHV76_03805, OKZ11483.1, dacB, OKZ11376.1, OKZ11387.1, OKZ11378.1, sppA, thiL, OKZ10516.1, OKZ10550.1, BHV76_07980
Mixed, incl. Thiamine diphosphate metabolic process, and Bacterial PH domain: rsgA, sppA, thiL, OKZ10516.1, OKZ10550.1, BHV76_07980
Mixed, incl. YidE/YbjL duplication, and Acetyltransferase (GNAT) family: OKZ11957.1, OKZ10513.1, OKZ10256.1, OKZ10257.1, OKZ08356.1, OKZ07958.1, OKZ07959.1
Mixed, incl. Phosphate transport, and Phosphoric ester hydrolase activity: OKZ12167.1, OKZ12178.1, OKZ12168.1, ppk, OKZ11772.1, pstB, OKZ11250.1, pstC, pstS, OKZ11253.1, BHV76_05420, OKZ11028.1, OKZ10984.1, OKZ11029.1, OKZ10985.1, OKZ10986.1, OKZ10987.1, OKZ09931.1, OKZ09934.1, OKZ08043.1, OKZ08053.1, OKZ06261.1, OKZ06262.1
Mixed, incl. Phosphate transport, and Phosphodiesterase MJ0936/Vps29: OKZ12167.1, OKZ12178.1, OKZ12168.1, ppk, OKZ11772.1, pstB, OKZ11250.1, pstC, pstS, OKZ11253.1, OKZ09931.1, OKZ09934.1, OKZ08043.1, OKZ08053.1, OKZ06261.1, OKZ06262.1
Mixed, incl. Phosphate transport, and Domain of unknown function DUF5723: OKZ12167.1, OKZ12178.1, OKZ12168.1, pstB, OKZ11250.1, pstC, pstS, OKZ11253.1, OKZ08043.1, OKZ08053.1
Phosphate transport, and MetI-like superfamily: pstB, OKZ11250.1, pstC, pstS, OKZ11253.1
